Pathway: Pentose and glucuronate interconversions - Clavibacter michiganensis subsp. michiganensis
KEGG pathway cmi00040
Organism: Clavibacter michiganensis subsp. michiganensis (Prokaryotes > Bacteria > Actinomycetota > Clavibacter)
Genes are placed on KEGG's reference pathway by orthology. The organism may not use every step.
Class: Metabolism > Carbohydrate metabolism

## Reactions
  UDP-glucose <=> UDP-glucuronate. UDP-glucose + H2O + 2 NAD+ <=> UDP-glucuronate + 2 NADH + 2 H+ (R00286, EC 1.1.1.22). Catalysed by UDPglucose 6-dehydrogenase: udgA (CMM_1429).
  D-Xylulose <=> D-Xylulose 5-phosphate. ATP + D-Xylulose <=> ADP + D-Xylulose 5-phosphate (R01639, EC 2.7.1.17). Catalysed by xylulokinase: CMM_1299.
  Pectate => Digalacturonate. Pectate + H2O <=> Digalacturonate + Pectate (R02360, EC 3.2.1.15). Catalysed by polygalacturonase: pgaA (CMM_2871).
  D-Glucose 1-phosphate => UDP-glucose. UTP + D-Glucose 1-phosphate <=> Diphosphate + UDP-glucose (R00289, EC 2.7.7.9). Catalysed by UTP--glucose-1-phosphate uridylyltransferase: galU (CMM_2446).
  D-Xylose <=> D-Xylulose (R01432, EC 5.3.1.5). Catalysed by xylose isomerase: xylA (CMM_0882).
  Xylitol => D-Xylose. Xylitol + Oxygen <=> D-Xylose + Hydrogen peroxide (R07152, EC 1.1.3.41). Catalysed by alditol oxidase: CMM_2110.
  Pectate => D-Galacturonate. Pectate + H2O <=> D-Galacturonate + Pectate (R01982, EC 3.2.1.15). Catalysed by polygalacturonase: pgaA.
  D-Ribulose 5-phosphate <=> D-Xylulose 5-phosphate (R01529, EC 5.1.3.1). Catalysed by ribulose-phosphate 3-epimerase: rpeA (CMM_1773).
  D-Ribulose <=> D-Ribulose 5-phosphate. ATP + D-Ribulose <=> ADP + D-Ribulose 5-phosphate (R01526, EC 2.7.1.16). Catalysed by L-ribulokinase: araB (CMM_0876).
  L-Arabinose <=> L-Ribulose (R01761, EC 5.3.1.4). Catalysed by L-arabinose isomerase: araA (CMM_0878).
  L-Ribulose <=> L-Ribulose 5-phosphate. ATP + L-Ribulose <=> ADP + L-Ribulose 5-phosphate (R02439, EC 2.7.1.16). Catalysed by L-ribulokinase: araB.
  L-Ribulose 5-phosphate <=> D-Xylulose 5-phosphate (R05850, EC 5.1.3.4). Catalysed by L-ribulose-5-phosphate 4-epimerase: araD (CMM_0877).

## Compounds on the reference map, across all species
Pyruvate; 2-Oxoglutarate; UDP-glucose; D-Glucose 1-phosphate; Glycerone phosphate; Glycerol; UDP-glucuronate; D-Xylose; D-Glucuronate; D-Ribulose 5-phosphate; 2-Dehydro-3-deoxy-D-gluconate; D-Arabinose; D-Xylulose 5-phosphate; L-Arabinose; Glycolaldehyde; D-Ribulose; D-Xylulose; L-Xylulose; D-Galacturonate; Xylitol; 2,5-Dioxopentanoate; Pectate; Ribitol; D-Lyxose; D-Xylonate; L-Ribulose; D-Mannonate; L-Arabitol; D-Tagaturonate; 3-Dehydro-L-gulonate; Pectin; CDP-ribitol; L-Gulonate; D-Altronate; D-Fructuronate; D-Ribitol 5-phosphate; L-Ribulose 5-phosphate; L-Lyxose; D-Arabitol; D-Xylonolactone; Digalacturonate; L-Glyceraldehyde; D-Xylono-1,4-lactone; beta-D-Glucuronoside; L-Xylulose 5-phosphate; 2-Dehydro-3-deoxy-D-xylonate; 5-Dehydro-4-deoxy-D-glucuronate; (4S)-4,6-Dihydroxy-2,5-dioxohexanoate; (4R,5S)-4,5,6-Trihydroxy-2,3-dioxohexanoate; D-Glucuronate 1-phosphate; L-Xylonate; L-Lyxonate; 4-(4-Deoxy-alpha-D-gluc-4-enuronosyl)-D-galacturonate; L-Xylulose 1-phosphate; 3-Dehydro-L-gulonate 6-phosphate; L-Galactonate; 2-Dehydro-3-deoxy-L-galactonate; D-Ribulose 1-phosphate; 4-Deoxy-L-threo-hex-4-enopyranuronate

## Related pathways
  Glycolysis / Gluconeogenesis; Citrate cycle (TCA cycle); Pentose phosphate pathway; Galactose metabolism; Ascorbate and aldarate metabolism; Starch and sucrose metabolism; Amino sugar and nucleotide sugar metabolism; Glycerolipid metabolism; Inositol phosphate metabolism; Riboflavin metabolism
